Pathway: N-Glycan biosynthesis - Parus major (Great Tit)
KEGG pathway pmaj00510
Organism: Parus major (Great Tit) (Eukaryotes > Animals > Birds > Passeriformes)
Derived from the reference map by orthology, which does not show that the pathway is active here.
Class: Metabolism > Glycan biosynthesis and metabolism

[N-glycan precursor biosynthesis (module M00055, complete in this genome)]
Step 1: Dolichyl phosphate => N-Acetyl-D-glucosaminyldiphosphodolichol. UDP-N-acetyl-alpha-D-glucosamine + Dolichyl phosphate <=> UMP + N-Acetyl-D-glucosaminyldiphosphodolichol (R05969, EC 2.7.8.15). Catalysed by UDP-N-acetylglucosamine--dolichyl-phosphate N-acetylglucosaminephosphotransferase: DPAGT1 (107214334).
Step 2: N-Acetyl-D-glucosaminyldiphosphodolichol => N,N'-Chitobiosyldiphosphodolichol. UDP-N-acetyl-D-glucosamine + N-Acetyl-D-glucosaminyldiphosphodolichol <=> UDP + N,N'-Chitobiosyldiphosphodolichol (R05970, EC 2.4.1.141). Catalysed by beta-1,4-N-acetylglucosaminyltransferase: 107203702; beta-1,4-N-acetylglucosaminyltransferase: ALG14 (107208139).
Step 3: N,N'-Chitobiosyldiphosphodolichol => (GlcNAc)2 (Man)1 (PP-Dol)1. GDP-D-mannose + N,N'-Chitobiosyldiphosphodolichol <=> GDP + G00003 (R05972, EC 2.4.1.142). Catalysed by beta-1,4-mannosyltransferase: ALG1 (107211330).
Step 4: (GlcNAc)2 (Man)1 (PP-Dol)1 => (GlcNAc)2 (Man)2 (PP-Dol)1. GDP-D-mannose + G00003 <=> GDP + G00004 (R05973, EC 2.4.1.132). Catalysed by alpha-1,3/alpha-1,6-mannosyltransferase: ALG2 (107200761).
Step 5: (GlcNAc)2 (Man)2 (PP-Dol)1 => (GlcNAc)2 (Man)3 (PP-Dol)1. GDP-D-mannose + G00004 <=> GDP + G00005 (R06238, EC 2.4.1.257). Catalysed by alpha-1,3/alpha-1,6-mannosyltransferase: ALG2.
Step 6: (GlcNAc)2 (Man)3 (PP-Dol)1 => (GlcNAc)2 (Man)4 (PP-Dol)1. G00005 + GDP-D-mannose <=> G10526 + GDP (R06127, EC 2.4.1.131). Catalysed by alpha-1,2-mannosyltransferase: ALG11 (107208055).
Step 7: (GlcNAc)2 (Man)4 (PP-Dol)1 => (GlcNAc)2 (Man)5 (PP-Dol)1. G10526 + GDP-D-mannose <=> G00006 + GDP (R06128, EC 2.4.1.131). Catalysed by alpha-1,2-mannosyltransferase: ALG11.
Step 8: (GlcNAc)2 (Man)5 (PP-Dol)1 => (GlcNAc)2 (Man)6 (PP-Dol)1. Dolichyl phosphate D-mannose + G00006 <=> Dolichyl phosphate + G10595 (R06258, EC 2.4.1.258). Catalysed by alpha-1,3-mannosyltransferase: ALG3 (107208518).
Step 9: (GlcNAc)2 (Man)6 (PP-Dol)1 => (GlcNAc)2 (Man)7 (PP-Dol)1. Dolichyl phosphate D-mannose + G10595 <=> Dolichyl phosphate + G10596 (R06259, EC 2.4.1.259). Catalysed by alpha-1,2-mannosyltransferase: ALG9 (107214310).
Step 10: (GlcNAc)2 (Man)7 (PP-Dol)1 => (GlcNAc)2 (Man)8 (PP-Dol)1. Dolichyl phosphate D-mannose + G10596 <=> Dolichyl phosphate + G10597 (R06260, EC 2.4.1.260). Catalysed by alpha-1,6-mannosyltransferase: ALG12 (107204336).
Step 11: (GlcNAc)2 (Man)8 (PP-Dol)1 => (GlcNAc)2 (Man)9 (PP-Dol)1. Dolichyl phosphate D-mannose + G10597 <=> Dolichyl phosphate + G00007 (R06261, EC 2.4.1.261). Catalysed by alpha-1,2-mannosyltransferase: ALG9.
Step 12: From the substrate of step 1: Dolichyl phosphate => Dolichyl beta-D-glucosyl phosphate. UDP-glucose + Dolichyl phosphate <=> UDP + Dolichyl beta-D-glucosyl phosphate (R01005, EC 2.4.1.117). Catalysed by dolichyl-phosphate beta-glucosyltransferase: ALG5 (107203080).
Step 13: Dolichyl beta-D-glucosyl phosphate + (GlcNAc)2 (Man)9 (PP-Dol)1 => (Glc)1 (GlcNAc)2 (Man)9 (PP-Dol)1. Dolichyl D-glucosyl phosphate + G00007 <=> Dolichyl phosphate + G10598 (R06262, EC 2.4.1.267). Catalysed by alpha-1,3-glucosyltransferase: ALG6 (107208268).
Step 14: (Glc)1 (GlcNAc)2 (Man)9 (PP-Dol)1 => (Glc)2 (GlcNAc)2 (Man)9 (PP-Dol)1. Dolichyl D-glucosyl phosphate + G10598 <=> Dolichyl phosphate + G10599 (R06263, EC 2.4.1.265). Catalysed by alpha-1,3-glucosyltransferase: ALG8 (107208102).
Step 15: (Glc)2 (GlcNAc)2 (Man)9 (PP-Dol)1 => (Glc)3 (GlcNAc)2 (Man)9 (PP-Dol)1. Dolichyl D-glucosyl phosphate + G10599 <=> Dolichyl phosphate + G00008 (R06264, EC 2.4.1.256). Catalysed by alpha-1,2-glucosyltransferase: ALG10 (107204775).

[N-glycan biosynthesis, complex type (module M00075, complete in this genome)]
Step 1: (GlcNAc)3 (Man)5 (Asn)1 => (GlcNAc)3 (Man)3 (Asn)1. G00013 + 2 H2O <=> G00014 + 2 alpha-D-Mannose (R05984, EC 3.2.1.114). Catalysed by alpha-mannosidase II: MAN2A2 (107209587), MAN2A1 (107216400).
Step 2: (GlcNAc)3 (Man)3 (Asn)1 => (GlcNAc)4 (Man)3 (Asn)1. UDP-N-acetyl-D-glucosamine + G00014 <=> UDP + G00015 (R05985, EC 2.4.1.143). Catalysed by alpha-1,6-mannosyl-glycoprotein beta-1,2-N-acetylglucosaminyltransferase: MGAT2 (107206212).
Step 3: (GlcNAc)4 (Man)3 (Asn)1 => (GlcNAc)5 (Man)3 (Asn)1. UDP-N-acetyl-D-glucosamine + G00015 <=> UDP + G00019 (R05986, EC 2.4.1.144). Catalysed by beta-1,4-mannosyl-glycoprotein beta-1,4-N-acetylglucosaminyltransferase: MGAT3 (107205069).
Step 4: From the product of step 2: (GlcNAc)4 (Man)3 (Asn)1 => (GlcNAc)5 (Man)3 (Asn)1. UDP-N-acetyl-D-glucosamine + G00015 <=> UDP + G00020 (R05987, EC 2.4.1.145). Catalysed by alpha-1,3-mannosylglycoprotein beta-1,4-N-acetylglucosaminyltransferase A/B: MGAT4A (107202874), MGAT4D (107203458), MGAT4B (107210695).
Step 5: (GlcNAc)5 (Man)3 (Asn)1 => (GlcNAc)6 (Man)3 (Asn)1. UDP-N-acetyl-D-glucosamine + G00020 <=> UDP + G00021 (R05991, EC 2.4.1.155). Catalysed by alpha-1,3(6)-mannosylglycoprotein beta-1,6-N-acetyl-glucosaminyltransferase: MGAT5 (107207494); mannosyl alpha-1,6-glycoprotein beta-1,6-N-acetyl-glucosaminyltransferase, isozyme B: MGAT5B (107212588).
Step 6: (GlcNAc)6 (Man)3 (Asn)1 => (GlcNAc)7 (Man)3 (Asn)1. UDP-N-acetyl-D-glucosamine + G00021 <=> UDP + G00022 (R05992, EC 2.4.1.201). Catalysed by alpha-1,3-mannosylglycoprotein beta-1,4-N-acetylglucosaminyltransferase C: MGAT4C (107205204), 107214888.
Step 7: From the product of step 2: (GlcNAc)4 (Man)3 (Asn)1 => Core fucose. GDP-L-fucose + G00015 <=> GDP + Core fucose (R05988, EC 2.4.1.68). Catalysed by glycoprotein 6-alpha-L-fucosyltransferase: FUT8 (107205549).
Step 8: Core fucose => (Gal)2 (GlcNAc)4 (LFuc)1 (Man)3 (Asn)1. 2 UDP-D-galactose + Core fucose <=> 2 UDP + G00017 (R05989, EC 2.4.1.38). Catalysed by beta-1,4-galactosyltransferase 1: B4GALT1 (107198186); beta-1,4-galactosyltransferase 2: B4GALT2 (107208264); beta-1,4-galactosyltransferase 3: 107206030.
Step 9: (Gal)2 (GlcNAc)4 (LFuc)1 (Man)3 (Asn)1 => DS 3. 2 CMP-N-acetylneuraminate + G00017 <=> 2 CMP + DS 3 (R05990, EC 2.4.3.1). Catalysed by beta-galactoside alpha-2,6-sialyltransferase (sialyltransferase 1): ST6GAL1 (107208898).

[Further reactions]
- (Glc)3 (GlcNAc)2 (Man)9 (Asn)1 => (Glc)2 (GlcNAc)2 (Man)9 (Asn)1. H2O + G00009 <=> beta-D-Glucose + G00171 (R05979, EC 3.2.1.106). Catalysed by mannosyl-oligosaccharide glucosidase: MOGS (107203112).
- (GlcNAc)2 (Man)8 (Asn)1 => (GlcNAc)2 (Man)5 (Asn)1. G10694 + 3 H2O <=> G00012 + 3 D-Mannose (R12479, EC 3.2.1.113). Catalysed by mannosyl-oligosaccharide alpha-1,2-mannosidase: MAN1A1 (107201780), MAN1A2 (107208361), 107214221.
- (Glc)3 (GlcNAc)2 (Man)9 (PP-Dol)1 + Protein asparagine => Dolichyl diphosphate + (Glc)3 (GlcNAc)2 (Man)9 (Asn)1. Protein asparagine + G00008 <=> Dolichyl diphosphate + G00009 (R05976, EC 2.4.99.18). Catalysed by dolichyl-diphosphooligosaccharide---protein glycosyltransferase: STT3B (107199976), STT3A (107214486); dolichyl-diphosphooligosaccharide---protein glycosyltransferase subunit 1 (ribophorin I): RPN1 (107210470); dolichyl-diphosphooligosaccharide---protein glycosyltransferase subunit 2 (ribophorin II): RPN2 (107213393); dolichyl-diphosphooligosaccharide---protein glycosyltransferase subunit DAD1/OST2: DAD1 (107215222); dolichyl-diphosphooligosaccharide---protein glycosyltransferase subunit DDOST/WBP1: DDOST (107213552); dolichyl-diphosphooligosaccharide---protein glycosyltransferase subunit MAGT1/TUSC3: TUSC3 (107203403), MAGT1 (107204021); oligosaccharyltransferase complex subunit OSTC: OSTC (107203542); transmembrane protein 258: TMEM258 (107206178).
- Dolichol => Dolichyl phosphate. CTP + Dolichol <=> CDP + Dolichyl phosphate (R01018, EC 2.7.1.108). Catalysed by dolichol kinase: DOLK (109022351).
- GDP-mannose + Dolichyl phosphate => Dolichyl phosphate D-mannose. GDP-mannose + Dolichyl phosphate <=> GDP + Dolichyl phosphate D-mannose (R01009, EC 2.4.1.83). Catalysed by dolichol-phosphate mannosyltransferase: DPM1 (107213419); dolichol phosphate-mannose biosynthesis regulatory protein: DPM2 (107211895); dolichol-phosphate mannosyltransferase subunit 3: DPM3 (107214535).
- (GlcNAc)2 (Man)5 (Asn)1 => (GlcNAc)3 (Man)5 (Asn)1. UDP-N-acetyl-D-glucosamine + G00012 <=> UDP + G00013 (R05983, EC 2.4.1.101). Catalysed by alpha-1,3-mannosyl-glycoprotein beta-1,2-N-acetylglucosaminyltransferase: MGAT1 (107199580).
- Dolichyl diphosphate => Dolichyl phosphate. Dolichyl diphosphate + H2O <=> Dolichyl phosphate + Orthophosphate (R01004, EC 3.6.1.43). Catalysed by dolichyldiphosphatase: DOLPP1 (107212020).
- Polyprenol => Dolichol. Dolichol + NADP+ <=> Polyprenol + NADPH + H+ (R12299, EC 1.3.1.94). Catalysed by 3-oxo-5-alpha-steroid 4-dehydrogenase 3 / polyprenol reductase: SRD5A3 (107202960).
- Polyprenol => ditrans,polycis-Polyprenal. Polyprenol + NAD+ <=> ditrans,polycis-Polyprenal + NADH + H+ (R13402, EC 1.1.1.441). Catalysed by polyprenol dehydrogenase [NAD(P)H]: DHRSX (107203421).
- ditrans,polycis-Polyprenal => Dolichal. Dolichal + NADP+ <=> ditrans,polycis-Polyprenal + NADPH + H+ (R13444, EC 1.3.1.94). Catalysed by 3-oxo-5-alpha-steroid 4-dehydrogenase 3 / polyprenol reductase: SRD5A3.
- Dolichal => Dolichol. Dolichol + NADP+ <=> Dolichal + NADPH + H+ (R13403, EC 1.1.1.441). Catalysed by polyprenol dehydrogenase [NAD(P)H]: DHRSX.

[Interactions and regulation (reference wiring, genes placed by orthology)]
- MAN1A1/MAN1A2/107214221 [MAN1A_C] is linked to MGAT1 (relation type not given).

[Other genes on the map]
- ST6GAL2 (107211419): beta-galactoside alpha-2,6-sialyltransferase 2 [K00779; EC 2.4.3.1]

[Modules complete in this genome]
- N-glycan precursor biosynthesis (M00055)
- N-glycosylation by oligosaccharyltransferase (M00072)
- N-glycan biosynthesis, complex type (M00075)
